A KEGG organism pathway
Organism: Alysiella crassa (Prokaryotes > Bacteria > Betaproteobacteria > Alysiella)
Derived from the reference map by orthology, which does not show that the pathway is active here.

[Genes]
  LVJ80_13980: D-alanine--D-alanine ligase [K01921; EC 6.3.2.4]
  alr (LVJ80_04465): alanine racemase [K01775; EC 5.1.1.1]
  murF (LVJ80_13385): UDP-N-acetylmuramoyl-tripeptide--D-alanyl-D-alanine ligase [K01929; EC 6.3.2.10]
  murG (LVJ80_08110): undecaprenyldiphospho-muramoylpentapeptide beta-N-acetylglucosaminyltransferase [K02563; EC 2.4.1.227]

Name of this pathway: Vancomycin resistance - Alysiella crassa
KEGG pathway acrs01502
Class: Human Diseases > Drug resistance: antimicrobial
